A KEGG organism pathway
Organism: Rana temporaria (common frog) (Eukaryotes > Animals > Amphibians > Anura)
Projected from a reference pathway through KEGG orthologs, so not all of it need apply to this organism.

[Reactions]
Capecitabine (JAN/USP/INN) => 5'-Deoxy-5-fluorocytidine. Capecitabine + H2O <=> 5'-Deoxy-5-fluorocytidine + 1-Pentanol + CO2 (R08220, EC 3.1.1.1). Catalysed by carboxylesterase 2: 120917793, 120917802, 120916838, 120917808, 120916837.
5'-Deoxy-5-fluorocytidine => Doxifluridine (JP19/INN). 5'-Deoxy-5-fluorocytidine + H2O <=> 5'-Deoxy-5-fluorouridine + Ammonia (R08221, EC 3.5.4.5). Catalysed by cytidine deaminase: CDA (120915943).
Doxifluridine (JP19/INN) => Fluorouracil (JP19/USP/INN). 5'-Deoxy-5-fluorouridine + Orthophosphate <=> 5-FU + 5-Deoxyribose-1-phosphate (R08222, EC 2.4.2.4). Catalysed by thymidine phosphorylase: TYMP (120931586).
Fluorouracil (JP19/USP/INN) => 5,6-Dihydro-5-fluorouracil. 5-FU + NADPH + H+ <=> 5,6-Dihydro-5-fluorouracil + NADP+ (R08226, EC 1.3.1.2). Catalysed by dihydropyrimidine dehydrogenase (NADP+): DPYD (120945656).
5,6-Dihydro-5-fluorouracil => alpha-Fluoro-beta-ureidopropionic acid. 5,6-Dihydro-5-fluorouracil + H2O <=> alpha-Fluoro-beta-ureidopropionic acid (R08227, EC 3.5.2.2). Catalysed by dihydropyrimidinase: DPYS (120941450).
alpha-Fluoro-beta-ureidopropionic acid => alpha-Fluoro-beta-alanine. alpha-Fluoro-beta-ureidopropionic acid + H2O <=> alpha-Fluoro-beta-alanine + CO2 + Ammonia (R08228, EC 3.5.1.6). Catalysed by beta-ureidopropionase: UPB1 (120936790).
Fluorouracil (JP19/USP/INN) <=> 5-Fluorouridine. 5-FU + alpha-D-Ribose 1-phosphate <=> 5-Fluorouridine + Orthophosphate (R08229, EC 2.4.2.3). Catalysed by uridine phosphorylase: UPP1 (120940451), UPP2 (120944092).
5-Fluorouridine => 5-Fluorouridine monophosphate. 5-Fluorouridine + ATP <=> 5-Fluorouridine monophosphate + ADP (R08232, EC 2.7.1.48). Catalysed by uridine kinase: UCKL1 (120919534), UCK1 (120913996), 120935953, UCK2 (120945533).
5-Fluorouridine monophosphate => 5-Fluorouridine diphosphate. ATP + 5-Fluorouridine monophosphate <=> ADP + 5-Fluorouridine diphosphate (R11891, EC 2.7.4.14). Catalysed by UMP-CMP kinase: CMPK1 (120945945).
5-Fluorouridine diphosphate => 5-Fluorodeoxyuridine diphosphate. 5-Fluorodeoxyuridine diphosphate + Thioredoxin disulfide + H2O <=> 5-Fluorouridine diphosphate + Thioredoxin (R11893, EC 1.17.4.1). Catalysed by ribonucleoside-diphosphate reductase subunit M2: RRM2 (120936348).
5-Fluorodeoxyuridine diphosphate => 5-Fluorodeoxyuridine triphosphate. ATP + 5-Fluorodeoxyuridine diphosphate <=> ADP + 5-Fluorodeoxyuridine triphosphate (R11895, EC 2.7.4.6). Catalysed by nucleoside-diphosphate kinase: 120930376, NME6 (120931583), NME4 (120943321), NME3 (120943377), NME7 (120926990).
5-Fluorodeoxyuridine triphosphate => 5-Fluorodeoxyuridine monophosphate. 5-Fluorodeoxyuridine triphosphate + H2O <=> 5-Fluorodeoxyuridine monophosphate + Diphosphate (R11896, EC 3.6.1.23). Catalysed by dUTP diphosphatase: DUT (120931331).
5-Fluorodeoxyuridine monophosphate => 5-Fluorodeoxyuridine diphosphate. ATP + 5-Fluorodeoxyuridine monophosphate <=> ADP + 5-Fluorodeoxyuridine diphosphate (R11892, EC 2.7.4.14). Catalysed by UMP-CMP kinase: CMPK1.
5-Fluorouridine diphosphate => 5-Fluorouridine triphosphate. ATP + 5-Fluorouridine diphosphate <=> ADP + 5-Fluorouridine triphosphate (R11894, EC 2.7.4.6). Catalysed by nucleoside-diphosphate kinase: 120930376, NME6, NME4, NME3, NME7.
Fluorouracil (JP19/USP/INN) <=> Floxuridine (USP/INN). 5-FU + 2-Deoxy-D-ribose 1-phosphate <=> 5-Fluorodeoxyuridine + Orthophosphate (R08230, EC 2.4.2.4). Catalysed by thymidine phosphorylase: TYMP.
Floxuridine (USP/INN) => 5-Fluorodeoxyuridine monophosphate. 5-Fluorodeoxyuridine + ATP <=> 5-Fluorodeoxyuridine monophosphate + ADP (R08233, EC 2.7.1.21). Catalysed by thymidine kinase: TK2 (120917729), TK1 (120919071).
Mercaptopurine (INN) => 6-Thiourate. 6-Mercaptopurine + 2 H2O + 2 Oxygen <=> 6-Thiourate + 2 Hydrogen peroxide (R08235, EC 1.17.3.2). Catalysed by xanthine dehydrogenase/oxidase: XDH (120937824).
Mercaptopurine (INN) => 6-Methylmercaptopurine. 6-Mercaptopurine + S-Adenosyl-L-methionine <=> 6-Methylmercaptopurine + S-Adenosyl-L-homocysteine (R08236, EC 2.1.1.67). Catalysed by thiopurine S-methyltransferase: 120940748, 120940750.
6-Methylmercaptopurine => 6-Methylthiopurine 5'-monophosphate ribonucleotide. 6-Methylmercaptopurine + 5-Phospho-alpha-D-ribose 1-diphosphate <=> 6-Methylthiopurine 5'-monophosphate ribonucleotide + Diphosphate (R08238, EC 2.4.2.8). Catalysed by hypoxanthine phosphoribosyltransferase: HPRT1 (120913628).
Mercaptopurine (INN) => 6-Thioinosine-5'-monophosphate. 6-Mercaptopurine + 5-Phospho-alpha-D-ribose 1-diphosphate <=> 6-Thioinosine-5'-monophosphate + Diphosphate (R08237, EC 2.4.2.8). Catalysed by hypoxanthine phosphoribosyltransferase: HPRT1.
6-Thioinosine-5'-monophosphate => 6-Methylthiopurine 5'-monophosphate ribonucleotide. 6-Thioinosine-5'-monophosphate + S-Adenosyl-L-methionine <=> 6-Methylthiopurine 5'-monophosphate ribonucleotide + S-Adenosyl-L-homocysteine (R08239, EC 2.1.1.67). Catalysed by thiopurine S-methyltransferase: 120940748, 120940750.
6-Thioinosine-5'-monophosphate => 6-Thioxanthine 5'-monophosphate. 6-Thioinosine-5'-monophosphate + NAD+ + H2O <=> 6-Thioxanthine 5'-monophosphate + NADH + H+ (R08240, EC 1.1.1.205). Catalysed by IMP dehydrogenase: IMPDH1 (120931599), IMPDH2 (120945065).
6-Thioxanthine 5'-monophosphate => 6-Thioguanosine monophosphate. 6-Thioxanthine 5'-monophosphate + ATP + L-Glutamine + H2O <=> 6-Thioguanosine monophosphate + AMP + Diphosphate + L-Glutamate (R08244, EC 6.3.5.2). Catalysed by GMP synthase (glutamine-hydrolysing): GMPS (120936682).
6-Thioguanosine monophosphate => 6-Methylthioguanosine monophosphate. 6-Thioguanosine monophosphate + S-Adenosyl-L-methionine <=> 6-Methylthioguanosine monophosphate + S-Adenosyl-L-homocysteine (R08246, EC 2.1.1.67). Catalysed by thiopurine S-methyltransferase: 120940748, 120940750.
6-Mercaptopurine ribonucleoside triphosphate => 6-Thioinosine-5'-monophosphate. 6-Mercaptopurine ribonucleoside triphosphate + H2O <=> 6-Thioinosine-5'-monophosphate + Diphosphate (R08243, EC 3.6.1.66). Catalysed by XTP/dITP diphosphohydrolase: ITPA (120945753).
Tioguanine (INN) => 6-Thioguanosine monophosphate. Thioguanine + 5-Phospho-alpha-D-ribose 1-diphosphate <=> 6-Thioguanosine monophosphate + Diphosphate (R08245, EC 2.4.2.8). Catalysed by hypoxanthine phosphoribosyltransferase: HPRT1.
Isoniazid (JP19/USP/INN) => N-Acetylisoniazid. Acetyl-CoA + Isoniazid <=> CoA + N-Acetylisoniazid (R08248, EC 2.3.1.5). Catalysed by arylamine N-acetyltransferase: 120917951.
Acetylhydrazine => N,N'-Diacetylhydrazine. Acetyl-CoA + Acetylhydrazine <=> CoA + N,N'-Diacetylhydrazine (R08250, EC 2.3.1.5). Catalysed by arylamine N-acetyltransferase: 120917951.
Hydrazine => Acetylhydrazine. Acetyl-CoA + Hydrazine <=> CoA + Acetylhydrazine (R11902, EC 2.3.1.5). Catalysed by arylamine N-acetyltransferase: 120917951.
Hepatotoxins => R-S-Glutathione. Hepatotoxins + Glutathione <=> R-S-Glutathione (R11905, EC 2.5.1.18). Catalysed by glutathione S-transferase: GSTA5 (120936974), 120946961, 120946962, 120946963, 120919171, 120919183, 120941680, MGST1 (120932792), 120926868, GSTM4 (120927160), GSTT4 (120936647), MGST3 (120945530); glutathione S-transferase P: 120909156, 120909159, 120909162.
Irinotecan (INN) => SN-38. Irinotecan + H2O <=> SN-38 + 1,4'-Bipiperidine-1'-carboxylic acid (R08255, EC 3.1.1.1). Catalysed by carboxylesterase 2: 120917793, 120917802, 120916838, 120917808, 120916837.
SN-38 => SN38 glucuronide. SN-38 + UDP-glucuronate <=> SN38 glucuronide + UDP (R08259, EC 2.4.1.17). Catalysed by glucuronosyltransferase: 120942718, 120915433, 120943901, 120944433.
SN38 glucuronide => SN-38. SN38 glucuronide + H2O <=> SN-38 + D-Glucuronate (R08260, EC 3.2.1.31). Catalysed by beta-glucuronidase: GUSB (120926640).
NPC => SN-38. NPC + H2O <=> SN-38 + 4-Amino-1-piperidinecarboxylic acid (R08258, EC 3.1.1.1). Catalysed by carboxylesterase 2: 120917793, 120917802, 120916838, 120917808, 120916837.
Isoniazid (JP19/USP/INN) => Isonicotinoyl radical. Isoniazid + Hydrogen peroxide <=> Isonicotinoyl radical + Diimine + 2 H2O (R11906, EC 1.11.2.2). Catalysed by myeloperoxidase: 120927532, 120927666, 120927668, 120927671.

[Compounds on the reference map, across all species]
NAD+; NADP+; R-S-Glutathione; 6-Mercaptopurine; 5-Fluorodeoxyuridine monophosphate; 6-Thioinosine-5'-monophosphate; Hydrazine; Fluoroacetate; Azathioprine; Isoniazid; Isonicotinic acid; Acetylhydrazine; N-Acetylisoniazid; Thioguanine; 5-FU; SN-38; SN38 glucuronide; 5-Fluorodeoxyuridine; Capecitabine; Tegafur; 5'-Deoxy-5-fluorouridine; Carmofur; APC; NPC; 6-Thiourate; 6-Methylmercaptopurine; 6-Methylthiopurine 5'-monophosphate ribonucleotide; 6-Mercaptopurine ribonucleoside 5'-diphosphate; 6-Mercaptopurine ribonucleoside triphosphate; 6-Thioxanthine 5'-monophosphate; 6-Thioguanosine monophosphate; 6-Methylthioguanosine monophosphate; 1-Methyl-4-nitroimidazole; N,N'-Diacetylhydrazine; Isonicotinylglycine; Isoniazid pyruvate; Isoniazid alpha-ketoglutaric acid; 5,6-Dihydro-5-fluorouracil; alpha-Fluoro-beta-ureidopropionic acid; alpha-Fluoro-beta-alanine; 5-Fluorouridine; 5-Fluorouridine monophosphate; 5'-Deoxy-5-fluorocytidine; Irinotecan; 5-Fluorouridine diphosphate; 5-Fluorouridine triphosphate; 5-Fluorodeoxyuridine diphosphate; 5-Fluorodeoxyuridine triphosphate; Isonicotinoyl radical; Hepatotoxins; Isonicotinoyl-NAD adduct; Isonicotinoyl-NADP adduct

Name of this pathway: Drug metabolism - other enzymes - Rana temporaria (common frog)
KEGG pathway rtem00983
Class: Metabolism > Xenobiotics biodegradation and metabolism
